Lipoprotein biosynthesis (diacylglyceryl transfer) in Paracoccus lutimaris

Class: Protein modification. Proteins placed by automatic annotation (unreviewed entries).

Member: phosphatidylglycerol--prolipoprotein diacylglyceryl transferase (EC 2.5.1.145). Genes: lgt (DFP89_104132, A0A368Z2R7)
  L-cysteinyl-[prolipoprotein] + a 1,2-diacyl-sn-glycero-3-phospho-(1'-sn-glycerol) = an S-1,2-diacyl-sn-glyceryl-L-cysteinyl-[prolipoprotein] + sn-glycerol 1-phosphate + H(+) [RHEA:56712]
